L-asparagine biosynthesis in Haloplasma contractile SSD-17B

Class: Amino-acid biosynthesis. Proteins placed by automatic annotation (unreviewed entries).

Sub-pathway: L-asparagine from L-aspartate (ammonia route)
Step 1 of 1: aspartate--ammonia ligase (EC 6.3.1.1). Genes: asnA (HLPCO_002627, F7Q133)
  L-aspartate + NH4(+) + ATP = L-asparagine + AMP + diphosphate + H(+) [RHEA:11372]
